FAD biosynthesis in Acetobacter vaccinii

Class: Cofactor biosynthesis. Proteins placed by automatic annotation (unreviewed entries).

Sub-pathway: FAD from FMN
Step 1 of 1: FAD synthase (EC 2.7.7.2); riboflavin kinase (EC 2.7.1.26). Genes: FLP30_01435 (A0A5C1YP65)
  FMN + ATP + H(+) = FAD + diphosphate [RHEA:17237]
  riboflavin + ATP = FMN + ADP + H(+) [RHEA:14357]
